NADH dehydrogenase in Ferrimonas balearica DSM 9799

Genome GCF_000148645.1 (Gammaproteobacteria); 2 of 15 orthologous groups present.

- NuoL, Membrane H+-translocase/NADH:ubiquinone oxidoreductase subunit 5 (chain L)/Multisubunit Na+/H+ antiporter, MnhA subunit (COG1009; EC 7.1.1.2): FBAL_RS07780 (WP_013345040.1, 476 aa)
- NuoI, Formate hydrogenlyase subunit 6/NADH:ubiquinone oxidoreductase 23 kD subunit (chain I) (COG1143; EC 7.1.1.2): FBAL_RS04820 (WP_013344444.1, 83 aa)
Not found in this genome: NuoB (COG0377), NuoD (COG0649), NuoK (COG0713), NuoA (COG0838), NuoJ (COG0839), NuoC (COG0852), NuoH (COG1005), NuoN (COG1007), NuoM (COG1008), NuoG (COG1034), NuoF (COG1894), NuoE (COG1905), NDUFA12 (COG3761)
